A KEGG organism pathway
Organism: Mesoplasma entomophilum (Prokaryotes > Bacteria > Mycoplasmatota > Mesoplasma)
Projected from a reference pathway through KEGG orthologs, so not all of it need apply to this organism.
Only part of this genome's gene assignments is listed here.

## Reactions
- D-Tagatose 6-phosphate <=> D-Tagatose 1,6-bisphosphate. D-Tagatose 6-phosphate + ATP <=> D-Tagatose 1,6-bisphosphate + ADP (R03236, EC 2.7.1.11). Catalysed by 6-phosphofructokinase 1: pfkA (CS528_00935).
- D-Tagatose 6-phosphate <=> D-Tagatose 1,6-bisphosphate. CTP + D-Tagatose 6-phosphate <=> CDP + D-Tagatose 1,6-bisphosphate (R03237, EC 2.7.1.11). Catalysed by 6-phosphofructokinase 1: pfkA.
- D-Tagatose 6-phosphate <=> D-Tagatose 1,6-bisphosphate. UTP + D-Tagatose 6-phosphate <=> UDP + D-Tagatose 1,6-bisphosphate (R03238, EC 2.7.1.11). Catalysed by 6-phosphofructokinase 1: pfkA.
- D-Tagatose 6-phosphate <=> D-Tagatose 1,6-bisphosphate. ITP + D-Tagatose 6-phosphate <=> IDP + D-Tagatose 1,6-bisphosphate (R03239, EC 2.7.1.11). Catalysed by 6-phosphofructokinase 1: pfkA.
- Sucrose => D-Glucose + D-Fructose. Sucrose + H2O <=> D-Fructose + D-Glucose (R00801, EC 3.2.1.26). Catalysed by beta-fructofuranosidase: CS528_02960.
- Raffinose => Melibiose. Raffinose + H2O <=> Melibiose + D-Fructose (R02410, EC 3.2.1.26). Catalysed by beta-fructofuranosidase: CS528_02960.
- Stachyose => D-Gal alpha 1->6D-Gal alpha 1->6D-Glucose. Stachyose + H2O <=> D-Gal alpha 1->6D-Gal alpha 1->6D-Glucose + D-Fructose (R03635, EC 3.2.1.26). Catalysed by beta-fructofuranosidase: CS528_02960.

This pathway is Galactose metabolism - Mesoplasma entomophilum.
KEGG pathway ment00052
Class: Metabolism > Carbohydrate metabolism
